PpGpp biosynthesis in Francisella frigiditurris

Class: Purine metabolism. Proteins placed by automatic annotation (unreviewed entries).

Sub-pathway: ppGpp from GDP
Step 1 of 1: guanosine-3',5'-bis(diphosphate) 3'-diphosphatase (EC 3.1.7.2). Genes: KX01_1126 (A0A1J0KSZ8)
  guanosine 3',5'-bis(diphosphate) + H2O = GDP + diphosphate + H(+) [RHEA:14253]
